# Thiamine metabolism - Erysipelothrix piscisicarius
KEGG pathway eri00730
Organism: Erysipelothrix piscisicarius (Prokaryotes > Bacteria > other Bacillota > Erysipelothrix)
The steps and any description are KEGG's general ones. This genome's genes are matched to them by orthology.
Class: Metabolism > Metabolism of cofactors and vitamins

## Reactions
Adenylyl-[sulfur-carrier protein] => Thiocarboxy-[sulfur-carrier protein]. [Enzyme]-S-sulfanylcysteine + Adenylyl-[sulfur-carrier protein] + Reduced acceptor <=> AMP + Thiocarboxy-[sulfur-carrier protein] + [Enzyme]-cysteine + Acceptor (R07461, EC 2.8.1.4). Catalysed by tRNA uracil 4-sulfurtransferase: thiI (EEI45_07255).
Thiamin monophosphate => Thiamine. Thiamin monophosphate + H2O <=> Thiamine + Orthophosphate (R02135, EC 3.1.3.100). Catalysed by ribosome biogenesis GTPase / thiamine phosphate phosphatase: rsgA (EEI45_05035).
Thiamine => Thiamin diphosphate. ATP + Thiamine <=> AMP + Thiamin diphosphate (R00619, EC 2.7.6.2). Catalysed by thiamine pyrophosphokinase: EEI45_05045.
Thiamin diphosphate => Thiamin monophosphate. Thiamin diphosphate + H2O <=> Thiamin monophosphate + Orthophosphate (R00615, EC 3.6.1.-). Catalysed by ribosome biogenesis GTPase / thiamine phosphate phosphatase: rsgA.
Thiamin diphosphate => Thiamin triphosphate. Thiamin diphosphate + ADP <=> Thiamin triphosphate + AMP (R11319, EC 2.7.4.3). Catalysed by adenylate kinase: EEI45_04330.
D-Glyceraldehyde 3-phosphate + Pyruvate => 1-Deoxy-D-xylulose 5-phosphate. Pyruvate + D-Glyceraldehyde 3-phosphate <=> 1-Deoxy-D-xylulose 5-phosphate + CO2 (R05636, EC 2.2.1.7). Catalysed by 1-deoxy-D-xylulose-5-phosphate synthase: EEI45_05745.
